A KEGG organism pathway
Organism: Oncorhynchus tshawytscha (Chinook salmon) (Eukaryotes > Animals > Fishes > other Teleostei)
Genes are placed on KEGG's reference pathway by orthology. The organism may not use every step.

[Reactions]
1-Methylxanthine => 1-Methyluric acid. 1-Methylxanthine + H2O + Oxygen <=> 1-Methyluric acid + Hydrogen peroxide (R07942, EC 1.17.3.2). Catalysed by xanthine dehydrogenase/oxidase: xdh (112262239).
1,3,7-Trimethyluric acid => 3,6,8-Trimethylallantoin. 1,3,7-Trimethyluric acid + Oxygen + 2 H2O <=> 3,6,8-Trimethylallantoin + CO2 + Hydrogen peroxide (R07981, EC 1.7.3.3). Catalysed by urate oxidase: uox (112217413).
1,7-Dimethylxanthine <=> 5-Acetylamino-6-formylamino-3-methyluracil (R07940, EC 2.3.1.5). Catalysed by arylamine N-acetyltransferase: 112249348, 121842893.
1,7-Dimethylxanthine => 1,7-Dimethyluric acid. 1,7-Dimethylxanthine + Oxygen + H2O <=> 1,7-Dimethyluric acid + Hydrogen peroxide (R07977, EC 1.17.3.2). Catalysed by xanthine dehydrogenase/oxidase: xdh.
Theobromine => 3,7-Dimethyluric acid. Theobromine + H2O + Oxygen <=> 3,7-Dimethyluric acid + Hydrogen peroxide (R07978, EC 1.17.3.2). Catalysed by xanthine dehydrogenase/oxidase: xdh.
7-Methylxanthine => 7-Methyluric acid. 7-Methylxanthine + Oxygen + H2O <=> 7-Methyluric acid + Hydrogen peroxide (R07979, EC 1.17.3.2). Catalysed by xanthine dehydrogenase/oxidase: xdh.

[Compounds on the reference map, across all species]
Glyoxylate; Xanthine; Xanthosine; Theophylline; Theobromine; Caffeine; 1,7-Dimethylxanthine; 7-Methylxanthosine; 7-Methylxanthine; 7-Methyluric acid; 1,7-Dimethyluric acid; 3-Methylxanthine; 1-Methylxanthine; 1-Methyluric acid; 3,7-Dimethyluric acid; 1,3,7-Trimethyluric acid; 3,6,8-Trimethylallantoin; N-Methylurea; N,N'-Dimethylurea; 5-Acetylamino-6-formylamino-3-methyluracil; 5-Acetylamino-6-amino-3-methyluracil; 1,3,7-Trimethyl-5-hydroxyisourate

Name of this pathway: Caffeine metabolism - Oncorhynchus tshawytscha (Chinook salmon)
KEGG pathway otw00232
Class: Metabolism > Biosynthesis of other secondary metabolites

[Related pathways]
Purine metabolism; Glyoxylate and dicarboxylate metabolism
